Mucin type O-glycan biosynthesis - Camelus dromedarius (Arabian camel)
KEGG pathway cdk00512
Organism: Camelus dromedarius (Arabian camel) (Eukaryotes > Animals > Mammals > Artiodactyla)
The steps and any description are KEGG's general ones. This genome's genes are matched to them by orthology.
Class: Metabolism > Glycan biosynthesis and metabolism

[O-glycan biosynthesis, mucin type core (module M00056, complete in this genome)]
1. [Protein]-L-serine + UDP-N-acetyl-D-galactosamine => Tn antigen. UDP-N-acetyl-D-galactosamine + [Protein]-L-serine <=> UDP + Tn antigen (R05907, EC 2.4.1.41). Catalysed by polypeptide N-acetylgalactosaminyltransferase: GALNT6 (105084213), GALNT16 (105086260), GALNT18 (105086712), GALNT1 (105086859), GALNT12 (105086895), GALNT17 (105089692), GALNT3 (105091049), GALNT5 (105093711), GALNT13 (105093720), GALNT4 (105094862), GALNT10 (105095172), GALNT14 (105095590), GALNT11 (105098687), GALNTL5 (105098688), GALNTL6 (105101736), GALNT7 (105101743), GALNT2 (105104284), GALNT15 (105104363), GALNT9 (105105997), 116147128.
2. Tn antigen => Thomsen-Friedenreich antigen. UDP-D-galactose + Tn antigen <=> UDP + Thomsen-Friedenreich antigen (R05908, EC 2.4.1.122). Catalysed by glycoprotein-N-acetylgalactosamine 3-beta-galactosyltransferase: C1GALT1 (105088713); C1GALT1-specific chaperone 1: C1GALT1C1 (105098889), C1GALT1C1L (105103553).
3. Thomsen-Friedenreich antigen => (Gal)1 (GalNAc)1 (GlcNAc)1 (Ser/Thr)1. UDP-N-acetyl-D-glucosamine + Thomsen-Friedenreich antigen <=> UDP + G00025 (R05912, EC 2.4.1.102). Catalysed by beta-1,3-galactosyl-O-glycosyl-glycoprotein beta-1,6-N-acetylglucosaminyltransferase: GCNT1 (105087407); N-acetylglucosaminyltransferase 3, mucin type: GCNT3 (105088973); beta-1,6-N-acetylglucosaminyltransferase 4: GCNT4 (105084799).
4. From the product of step 1: Tn antigen => (GalNAc)1 (GlcNAc)1 (Ser/Thr)1. UDP-N-acetyl-D-glucosamine + Tn antigen <=> UDP + G00028 (R05909, EC 2.4.1.147). Catalysed by acetylgalactosaminyl-O-glycosyl-glycoprotein beta-1,3-N-acetylglucosaminyltransferase: B3GNT6 (105098256).
5. (GalNAc)1 (GlcNAc)1 (Ser/Thr)1 => (GalNAc)1 (GlcNAc)2 (Ser/Thr)1. UDP-N-acetyl-D-glucosamine + G00028 <=> UDP + G00029 (R05915, EC 2.4.1.148). Catalysed by N-acetylglucosaminyltransferase 3, mucin type: GCNT3.
6. From the product of step 1: Tn antigen => (GalNAc)1 (GlcNAc)1 (Ser/Thr)1. UDP-N-acetyl-D-glucosamine + Tn antigen <=> UDP + G00031 (R05910, EC 2.4.1.102). Catalysed by beta-1,3-galactosyl-O-glycosyl-glycoprotein beta-1,6-N-acetylglucosaminyltransferase: GCNT1.

[Further reactions]
Tn antigen => Sialyl-Tn antigen. CMP-N-acetylneuraminate + Tn antigen <=> CMP + Sialyl-Tn antigen (R05911, EC 2.4.3.3). Catalysed by alpha-N-acetylgalactosaminide alpha-2,6-sialyltransferase (sialyltransferase 7A): ST6GALNAC1 (105092179).
Thomsen-Friedenreich antigen => Sialyl T antigen. CMP-N-acetylneuraminate + Thomsen-Friedenreich antigen <=> CMP + Sialyl T antigen (R05913, EC 2.4.3.4). Catalysed by beta-galactoside alpha-2,3-sialyltransferase (sialyltransferase 4A): ST3GAL1 (105096461); beta-galactoside alpha-2,3-sialyltransferase (sialyltransferase 4B): ST3GAL2 (105097708).
Sialyl T antigen => (Gal)1 (GalNAc)1 (Neu5Ac)2 (Ser/Thr)1. CMP-N-acetylneuraminate + Sialyl T antigen <=> CMP + G00027 (R05914, EC 2.4.3.3, 2.4.3.7). Catalysed by N-acetylgalactosaminide alpha-2,6-sialyltransferase (sialyltransferase 7C): ST6GALNAC3 (105096656); N-acetylgalactosaminide alpha-2,6-sialyltransferase (sialyltransferase 7D): ST6GALNAC4 (116152744); alpha-N-acetylgalactosaminide alpha-2,6-sialyltransferase (sialyltransferase 7A): ST6GALNAC1; alpha-N-acetylgalactosaminide alpha-2,6-sialyltransferase (sialyltransferase 7B): ST6GALNAC2 (105092180).
Thomsen-Friedenreich antigen => (Gal)1 (GalNAc)1 (Neu5Ac)1 (Ser/Thr)1. CMP-N-acetylneuraminate + Thomsen-Friedenreich antigen <=> CMP + G10794 (R12704, EC 2.4.3.3). Catalysed by alpha-N-acetylgalactosaminide alpha-2,6-sialyltransferase (sialyltransferase 7A): ST6GALNAC1; alpha-N-acetylgalactosaminide alpha-2,6-sialyltransferase (sialyltransferase 7B): ST6GALNAC2.
Thomsen-Friedenreich antigen => (Gal)1 (GalNAc)1 (GlcNAc)1 (Ser/Thr)1. UDP-N-acetyl-D-glucosamine + Thomsen-Friedenreich antigen <=> UDP + G13153 (R12705). Catalysed by beta-1,3-N-acetylglucosaminyltransferase 3: B3GNT3 (105101856).
(GalNAc)1 (GlcNAc)1 (Ser/Thr)1 => (Gal)1 (GalNAc)1 (GlcNAc)1 (Ser/Thr)1. UDP-D-galactose + G00031 <=> UDP + G00032 (R07628, EC 2.4.1.-). Catalysed by beta-1,4-galactosyltransferase 5: B4GALT5 (105087901).

[Modules complete in this genome]
O-glycan biosynthesis, mucin type core (M00056)
